MapMan bin: Protein homeostasis > proteolysis > serine-type peptidase activities > S49-class plastidial protease (SppA)
Species: Solanum lycopersicum
Database: MapMan bin assignment (MapMan store resource 539)
Identifier: 19.4.2.5
Parent bin: Protein homeostasis > proteolysis > serine-type peptidase activities

Genes assigned to this bin (1):
- LOC101265322 (serine protease SPPA, chloroplastic)
